Glycosaminoglycan biosynthesis - heparan sulfate / heparin - Lethenteron reissneri (Far Eastern brook lamprey)
KEGG pathway lrj00534
Organism: Lethenteron reissneri (Far Eastern brook lamprey) (Eukaryotes > Animals > other Vertebrates > Jawless fishes)
Genes are placed on KEGG's reference pathway by orthology. The organism may not use every step.
Class: Metabolism > Glycan biosynthesis and metabolism

Glycosaminoglycan biosynthesis, heparan sulfate backbone (module M00059, complete in this genome)
1. (Gal)2 (GlcA)1 (Xyl)1 (Ser)1 => (Gal)2 (GlcA)1 (GlcNAc)1 (Xyl)1 (Ser)1. UDP-N-acetyl-D-glucosamine + G00157 <=> UDP + G00162 (R05930, EC 2.4.1.223). Catalysed by alpha-1,4-N-acetylglucosaminyltransferase EXTL3: 133349094, EXTL3 (133353352).
2. (Gal)2 (GlcA)1 (GlcNAc)1 (Xyl)1 (Ser)1 => (Gal)2 (GlcA)2 (GlcNAc)1 (Xyl)1 (Ser)1. UDP-D-glucuronate + G00162 <=> UDP + G00163 (R05935, EC 2.4.1.225). Catalysed by glucuronyl/N-acetylglucosaminyl transferase EXT1: 133340906, 133349171; glucuronyl/N-acetylglucosaminyl transferase EXT2: EXT2 (133351349).
3. (Gal)2 (GlcA)2 (GlcNAc)1 (Xyl)1 (Ser)1 => (Gal)2 (GlcA)2 (GlcNAc)2 (Xyl)1 (Ser)1. UDP-N-acetyl-D-glucosamine + G00163 <=> UDP + G00164 (R05936, EC 2.4.1.224). Catalysed by alpha-1,4-N-acetylglucosaminyltransferase EXTL3: 133349094, EXTL3.

Glycosaminoglycan biosynthesis, linkage tetrasaccharide (module M00057, partly present)
1. [Protein]-L-serine => (Xyl)1 (Ser)1. UDP-D-xylose + [Protein]-L-serine <=> UDP + G00154 (R05925, EC 2.4.2.26). Catalysed by protein xylosyltransferase: 133347477, XYLT1 (133353608).
2. (Xyl)1 (Ser)1 => (Gal)1 (Xyl)1 (Ser)1. Reaction R05926. No gene is listed for this step.
3. (Gal)1 (Xyl)1 (Ser)1 => (Gal)2 (Xyl)1 (Ser)1. UDP-D-galactose + G00155 <=> UDP + G00156 (R05927, EC 2.4.1.134). Catalysed by galactosylxylosylprotein 3-beta-galactosyltransferase: B3GALT6 (133351161).
4. (Gal)2 (Xyl)1 (Ser)1 => (Gal)2 (GlcA)1 (Xyl)1 (Ser)1. UDP-D-glucuronate + G00156 <=> UDP + G00157 (R05928, EC 2.4.1.135). Catalysed by galactosylgalactosylxylosylprotein 3-beta-glucuronosyltransferase 3: B3GAT3 (133352686).

Further reactions
  G00164 + UDP-D-glucuronate <=> G00165 + UDP (R10138, EC 2.4.1.225). Catalysed by glucuronyl/N-acetylglucosaminyl transferase EXT1: 133340906, 133349171; glucuronyl/N-acetylglucosaminyl transferase EXT2: EXT2.
  G00165 + UDP-N-acetyl-D-glucosamine <=> G13062 + UDP (R10139, EC 2.4.1.224). Catalysed by glucuronyl/N-acetylglucosaminyl transferase EXT1: 133340906, 133349171; glucuronyl/N-acetylglucosaminyl transferase EXT2: EXT2.

Other genes on the map
  133343504: heparan sulfate glucosamine 3-O-sulfotransferase 1-like [K01024; EC 2.8.2.23]
  133345619: heparan sulfate glucosamine 3-O-sulfotransferase 1-like isoform X1 [K01024; EC 2.8.2.23]
  GLCE (133343759): D-glucuronyl C5-epimerase [K01793; EC 5.1.3.17]
  133353946: heparan sulfate 6-O-sulfotransferase HS6ST1 [K02514; EC 2.8.2.-]
  133350503: bifunctional heparan sulfate N-deacetylase/N-sulfotransferase 2-like isoform X1 [K02577; EC 3.5.1.-, 2.8.2.8]
  133354527: LOW QUALITY PROTEIN: bifunctional heparan sulfate N-deacetylase/N-sulfotransferase 2-like [K02577; EC 3.5.1.-, 2.8.2.8]
  133346442: LOW QUALITY PROTEIN: heparan sulfate glucosamine 3-O-sulfotransferase 6-like [K07809; EC 2.8.2.30]
  133348018: heparan sulfate glucosamine 3-O-sulfotransferase 6-like [K07809; EC 2.8.2.30]
  133348019: heparan sulfate glucosamine 3-O-sulfotransferase 6-like [K07809; EC 2.8.2.30]
  133353568: uncharacterized protein LOC133353568 [K07809; EC 2.8.2.30]
  133358821: heparan sulfate glucosamine 3-O-sulfotransferase 3B1-like [K07809; EC 2.8.2.30]

Modules complete in this genome
  Glycosaminoglycan biosynthesis, heparan sulfate backbone (M00059)
